# Protein export - Cellulophaga omnivescoria
KEGG pathway comn03060
Organism: Cellulophaga omnivescoria (Prokaryotes > Bacteria > Bacteroidota > Cellulophaga)
The steps and any description are KEGG's general ones. This genome's genes are matched to them by orthology.
Only part of this genome's gene assignments is listed here.
Class: Genetic Information Processing > Folding, sorting and degradation

[Genes]
ffs (PBN93_13325): signal recognition particle 4.5S RNA [K01983]
secA (PBN93_00220): preprotein translocase subunit SecA [K03070; EC 7.4.2.8]
secE (PBN93_02640): preprotein translocase subunit SecE [K03073]
secG (PBN93_03820): preprotein translocase subunit SecG [K03075]
secY (PBN93_10740): preprotein translocase subunit SecY [K03076]
lepB (PBN93_01235): signal peptidase I [K03100; EC 3.4.21.89]
ffh (PBN93_10835): signal recognition particle subunit SRP54 [K03106; EC 3.6.5.4]
ftsY (PBN93_02410): fused signal recognition particle receptor [K03110]
tatC (PBN93_00165): sec-independent protein translocase protein TatC [K03118]
yajC (PBN93_00610): preprotein translocase subunit YajC [K03210]
yidC (PBN93_01075): YidC/Oxa1 family membrane protein insertase [K03217]
secDF (PBN93_11420): SecD/SecF fusion protein [K12257]
